Lysine degradation in Pseudoflavonifractor sp. An184 (metagenomic species pangenome msp_0545)
Subsystem of Gut microbiome atlas model msp_0545, a genome-scale metabolic model of Pseudoflavonifractor sp. An184 (metagenomic species pangenome msp_0545). It holds 5 reactions.
The model file names no subsystems; reactions are grouped by the subsystem or pathway that their identifiers have in BiGG, VMH, KEGG or MetaCyc, so a group may be only a fragment of its pathway.

1. L-Lysine carboxy-lyase, EC 4.1.1.18
   L-Lysine + H+ => CO2 + Cadaverine  (cytosol)

2. glutarate-semialdehyde:NAD+ oxidoreductase, EC 1.2.1.20
   H2O + NAD + 5-Oxopentanoate => NADH + 2 H+ + Glutarate  (cytosol)

3. L-3-Aminobutyryl-CoA ammonia-lyase, EC 4.3.1.14
   L-3-Aminobutyryl-CoA => NH3 + Crotonyl-CoA  (cytosol)

4. 4-Trimethylammoniobutanal:NAD+ 1-oxidoreductase, EC 1.2.1.3, 1.2.1.47
   H2O + NAD + 4-Trimethylammoniobutanal => NADH + 2 H+ + gamma-butyrobetaine  (cytosol)

5. 5,10-Methylenetetrahydrofolate:glycine hydroxymethyltransferase, EC 2.1.2.1, 4.1.2.-
   Glycine + 4-Trimethylammoniobutanal <=> 3-Hydroxy-N6,N6,N6-trimethyl-L-lysine  (cytosol)